Path2Models BMID000000142240: alpha-Linolenic acid metabolism
Organism: Ajellomyces capsulata (strain NAm1 / WU24)
2 reactions and 2 genes.
The model assigns no subsystems; reactions are grouped by the KEGG pathway of their KEGG reaction, so a group may be only a fragment of its pathway. Arrows are two-way because the pipeline did not curate directions.

1. R07859, EC 3.1.1.4
   alpha-linolenate + 1-acylglycerophosphocholine ⇌ a 1,2-diacyl-sn-glycero-3-phosphocholine + H2O  (intracellular)
   Genes: HCAG_03912 or HCAG_06225

2. R07860, EC 3.1.1.32
   2-acylglycerophosphocholine + alpha-linolenate ⇌ a 1,2-diacyl-sn-glycero-3-phosphocholine + H2O  (intracellular)
   Genes: HCAG_03912 or HCAG_06225